L-methionine biosynthesis via de novo pathway in Chryseolinea soli

Class: Amino-acid biosynthesis. Proteins placed by automatic annotation (unreviewed entries).

Sub-pathway: L-homocysteine from O-succinyl-L-homoserine
Step 1 of 1. Genes: metZ (D4L85_23025, A0A385SQ30)
  O-succinyl-L-homoserine + hydrogen sulfide = L-homocysteine + succinate [RHEA:27826]

Sub-pathway: L-homoserine from L-aspartate
Step 1 of 3: aspartate kinase (EC 2.7.2.4). Genes: D4L85_14715 (A0A385SKK2), D4L85_11595 (A0A385SLD7)
  L-aspartate + ATP = 4-phospho-L-aspartate + ADP [RHEA:23776]
Step 1 of 3: aspartate kinase (EC 2.7.2.4); homoserine dehydrogenase (EC 1.1.1.3). Genes: D4L85_27195 (A0A385SZ58)
  L-aspartate + ATP = 4-phospho-L-aspartate + ADP [RHEA:23776]
  L-homoserine + NAD(+) = L-aspartate 4-semialdehyde + NADH + H(+) [RHEA:15757]
  L-homoserine + NADP(+) = L-aspartate 4-semialdehyde + NADPH + H(+) [RHEA:15761]
Step 2 of 3: aspartate-semialdehyde dehydrogenase (EC 1.2.1.11). Genes: asd (D4L85_08080, A0A385SUC1)
  L-aspartate 4-semialdehyde + phosphate + NADP(+) = 4-phospho-L-aspartate + NADPH + H(+) [RHEA:24284]
Step 3 of 3: homoserine dehydrogenase (EC 1.1.1.3). Genes: D4L85_12255 (A0A385SK66)
  L-homoserine + NADP(+) = L-aspartate 4-semialdehyde + NADPH + H(+) [RHEA:15761]

Sub-pathway: L-methionine from L-homocysteine (MetE route)
Step 1 of 1: 5-methyltetrahydropteroyltriglutamate--homocysteine S-methyltransferase (EC 2.1.1.14). Genes: metE (D4L85_02625, A0A385SGK2)
  5-methyltetrahydropteroyltri-L-glutamate + L-homocysteine = tetrahydropteroyltri-L-glutamate + L-methionine [RHEA:21196]

Sub-pathway: L-methionine from L-homocysteine (MetH route)
Step 1 of 1: methionine synthase (EC 2.1.1.13). Genes: D4L85_20685 (A0A385SQM9)
  (6S)-5-methyl-5,6,7,8-tetrahydrofolate + L-homocysteine = (6S)-5,6,7,8-tetrahydrofolate + L-methionine [RHEA:11172]

Sub-pathway: O-acetyl-L-homoserine from L-homoserine
Step 1 of 1: homoserine O-acetyltransferase (EC 2.3.1.31). Genes: metX (D4L85_12260, A0A385SHU4)
  L-homoserine + acetyl-CoA = O-acetyl-L-homoserine + CoA [RHEA:13701]
